One subsystem of Gut microbiome atlas model msp_1997, a genome-scale metabolic model of unclassified Ruminococcaceae (metagenomic species pangenome msp_1997): 3 reactions.
The model file names no subsystems; reactions are grouped by the subsystem or pathway that their identifiers have in BiGG, VMH, KEGG or MetaCyc, so a group may be only a fragment of its pathway.

1. rxn07679, EC 4.2.1.17, 4.2.1.74
   H2O + trans-2-Enoyl-OPC8-CoA -> 3-Hydroxy-OPC8-CoA  (cytosol)

2. rxn07683, EC 4.2.1.17, 4.2.1.74
   H2O + trans-2-Enoyl-OPC6-CoA -> 3-Hydroxy-OPC6-CoA  (cytosol)

3. rxn07687, EC 4.2.1.17, 4.2.1.74
   H2O + trans-2-Enoyl-OPC4-CoA -> 3-Hydroxy-OPC4-CoA  (cytosol)

Subsystem: alpha-Linolenic acid metabolism